methylerythritol phosphate pathway I

Organism: Chromochloris zofingiensis
Source: CzofingiensisCyc enzyme list, placed on PMN pathways by enzyme name (computationally predicted pathway/genome database)

Identifier: NONMEVIPP-PWY
Synonyms: nonmevalonate isopentenyl diphosphate biosynthesis; methylerythritol phosphate degradation; MEP degradation; deoxyxylulose phosphate pathway; DOXP pathway; Rohmer pathway; isopentenyl diphosphate biosynthesis -- mevalonate-independent; nonmevalonate isoprenoid pathway; MEP pathway
Pathway class: Methylerythritol Phosphate Pathways
Part of: superpathway of geranylgeranyl diphosphate biosynthesis II (via MEP)
Linked pathways: 3-methylbut-3-en-1-yl diphosphate -> geranyl diphosphate biosynthesis -> Polyprenyl Biosynthesis; prenyl diphosphate -> geranyl diphosphate biosynthesis; D-glyceraldehyde 3-phosphate -> Glycolysis; pyruvate -> Glycolysis
Evidence in the reference record: experimental

Summary (from the reference record of this pathway):
General Information: The biosynthesis of isopentenyl diphosphate (IPP) occurs via two distinct routes: the mevalonate pathway I (MVA pathway) and the methylerythritol phosphate pathway I (MEP pathway, this pathway). In the former, IPP is synthesized from the condensation of three acetyl-CoA molecules; in contrast, in the MEP pathway IPP is synthesized via the condensation of pyruvate and D-glyceraldehyde 3-phosphate. For many years, the MVA pathway was considered to be the sole source of IPP in all living organisms, however, several inconsistencies led to the discovery of the MEP pathway in bacteria and plants. In plants the MVA pathway is located in the cytosol whilst the MEP pathway is found in plastids. In addition to the plastids of plants, the MEP pathway is present in many bacteria. However, it is not present in mammals.

Steps:
1. H+ + pyruvate + D-glyceraldehyde 3-phosphate => 1-deoxy-D-xylulose 5-phosphate + CO2 (EC 2.2.1.7; DXS-RXN)
   enzyme: 1-deoxy-D-xylulose-5-phosphate synthase, encoded by Cz02g35280
2. 1-deoxy-D-xylulose 5-phosphate + NADPH + H+ => 2-C-methyl-D-erythritol 4-phosphate + NADP+ (EC 1.1.1.267; DXPREDISOM-RXN)
   enzyme: 1-deoxy-D-xylulose 5-phosphate reductoisomerase, encoded by Cz07g19130
3. H+ + 2-C-methyl-D-erythritol 4-phosphate + CTP => 4-(cytidine 5'-diphospho)-2-C-methyl-D-erythritol + diphosphate (EC 2.7.7.60; 2.7.7.60-RXN)
   enzyme: 2-C-methyl-D-erythritol 4-phosphate cytidylyltransferase, encoded by Cz12g10090
4. 4-(cytidine 5'-diphospho)-2-C-methyl-D-erythritol + ATP => H+ + 2-phospho-4-(cytidine 5'-diphospho)-2-C-methyl-D-erythritol + ADP (EC 2.7.1.148; 2.7.1.148-RXN)
   enzyme: 4-(cytidine 5'-diphospho)-2-C-methyl-D-erythritol kinase, encoded by Cz11g24270
5. 2-phospho-4-(cytidine 5'-diphospho)-2-C-methyl-D-erythritol => 2-C-methyl-D-erythritol-2,4-cyclodiphosphate + CMP (EC 4.6.1.12; RXN0-302)
   enzyme: 2-C-methyl-D-erythritol 2,4-cyclodiphosphate synthase, encoded by Cz02g10180, Cz02g11060, Cz02g11050
6. 2-C-methyl-D-erythritol-2,4-cyclodiphosphate + a reduced flavodoxin => (E)-4-hydroxy-3-methylbut-2-en-1-yl diphosphate + an oxidized flavodoxin + H2O + H+ (EC 1.17.7.3; RXN-15878)
   no enzyme is linked to this step in the database
7. (E)-4-hydroxy-3-methylbut-2-en-1-yl diphosphate + 2 reduced ferredoxin [iron-sulfur] cluster + 2 H+ => 3-methylbut-3-en-1-yl diphosphate + 2 oxidized ferredoxin [iron-sulfur] cluster + H2O (EC 1.17.7.4; ISPH2-RXN)
   enzyme: isopentenyl-diphosphate:NAD(P)+ oxidoreductase, encoded by Cz05g23010
8. 3-methylbut-3-en-1-yl diphosphate <=> prenyl diphosphate (EC 5.3.3.2; IPPISOM-RXN)
   enzyme: isopentenyl-diphosphate Delta-isomerase, encoded by Cz03g10110, Cz03g02150
9. (E)-4-hydroxy-3-methylbut-2-en-1-yl diphosphate + 2 reduced ferredoxin [iron-sulfur] cluster + 2 H+ => prenyl diphosphate + 2 oxidized ferredoxin [iron-sulfur] cluster + H2O (EC 1.17.7.4; RXN0-884)
   enzyme: dimethylallyl-diphosphate:NAD(P)+ oxidoreductase, encoded by Cz05g23010
   follows step 6

Genes (10): Cz02g35280, Cz07g19130, Cz12g10090, Cz11g24270, Cz02g10180, Cz02g11060, Cz02g11050, Cz05g23010, Cz03g10110, Cz03g02150
